Pathway: Phenylalanine metabolism - Haloarcula taiwanensis
KEGG pathway hta00360
Organism: Haloarcula taiwanensis (Prokaryotes > Archaea > Methanobacteriota > Haloarcula)
Projected from a reference pathway through KEGG orthologs, so not all of it need apply to this organism.
Class: Metabolism > Amino acid metabolism

## Reactions
- Phenylacetic acid => Phenylacetyl-CoA. ATP + Phenylacetic acid + CoA <=> AMP + Diphosphate + Phenylacetyl-CoA (R02539, EC 6.2.1.30). Catalysed by phenylacetate-CoA ligase: BVU17_15235.
- Phenylacetyl-CoA => 2-(1,2-Epoxy-1,2-dihydrophenyl)acetyl-CoA. Phenylacetyl-CoA + Oxygen + NADPH + H+ <=> 2-(1,2-Epoxy-1,2-dihydrophenyl)acetyl-CoA + H2O + NADP+ (R09838, EC 1.14.13.149). Catalysed by ring-1,2-phenylacetyl-CoA epoxidase subunit PaaB: BVU17_15265; ring-1,2-phenylacetyl-CoA epoxidase subunit PaaC: BVU17_15260.
- 2-(1,2-Epoxy-1,2-dihydrophenyl)acetyl-CoA <=> 2-Oxepin-2(3H)-ylideneacetyl-CoA (R09837, EC 5.3.3.18). Catalysed by 2-(1,2-epoxy-1,2-dihydrophenyl)acetyl-CoA isomerase: BVU17_12090.
- 3-Oxo-5,6-dehydrosuberyl-CoA => 5-Carboxy-2-pentenoyl-CoA. 3-Oxo-5,6-dehydrosuberyl-CoA + CoA <=> 5-Carboxy-2-pentenoyl-CoA + Acetyl-CoA (R09839, EC 2.3.1.223). Catalysed by 2-(1,2-epoxy-1,2-dihydrophenyl)acetyl-CoA isomerase: BVU17_12090.
- (3S)-3-Hydroxyadipyl-CoA => 3-Oxoadipyl-CoA. (3S)-3-Hydroxyadipyl-CoA + NAD+ <=> 3-Oxoadipyl-CoA + NADH + H+ (R06941, EC 1.1.1.157). Catalysed by 3-hydroxybutyryl-CoA dehydrogenase: BVU17_04930, BVU17_06900, BVU17_15215.
- Phenylacetyl-CoA => Phenylacetic acid. Phenylacetyl-CoA + H2O <=> Phenylacetic acid + CoA (R09840, EC 3.1.2.-). Catalysed by acyl-CoA thioesterase: BVU17_15240.
- Phenylpyruvate <=> L-Phenylalanine. L-Phenylalanine + 2-Oxoglutarate <=> Phenylpyruvate + L-Glutamate (R00694, EC 2.6.1.1, 2.6.1.9). Catalysed by aspartate aminotransferase: BVU17_03515, BVU17_09835, BVU17_17500; histidinol-phosphate aminotransferase: BVU17_05430.
- L-Phenylalanine => 2-Phenylacetamide. L-Phenylalanine + Oxygen <=> 2-Phenylacetamide + CO2 (R00698, EC 1.11.1.21). Catalysed by catalase-peroxidase: BVU17_08550, BVU17_12210.

## Other genes on the map
- BVU17_15270: 1,2-phenylacetyl-CoA epoxidase subunit
